# mRNA surveillance pathway - Anoplopoma fimbria (sablefish)
KEGG pathway afb03015
Organism: Anoplopoma fimbria (sablefish) (Eukaryotes > Animals > Fishes > other Teleostei)
Genes are placed on KEGG's reference pathway by orthology. The organism may not use every step.
Class: Genetic Information Processing > Translation

[Interactions and regulation (reference wiring, genes placed by orthology)]
ncbp1 binds ncbp2 and upf1/129115663 [UPF1].
nudt21 binds 129100423 [CPSF6_7]/129112298 [CPSF6_7].
clp1 binds pcf11.
The complex of fip1l1b + cpsf3/129103256 [CPSF3] + cpsf2 + cpsf1 + cpsf4 binds the complex of wdr33 + wdr82/129105467 [WDR82] + ppp1caa group (ppp1caa, ppp1cc, 129090950 [PPP1C], 129093233 [PPP1C], 129102995 [PPP1C], 129106905 [PPP1C]) + ssu72.
nxf1a binds nxt2.
sympk binds the complex of cstf1/129116912 [CSTF1] + cstf2 + cstf3.
dazap1 group (dazap1, msi1b, 129105337 [MSI], 129114086 [MSI]) binds pabpc1l group (pabpc1l, pabpc4, 129097076 [PABPC], 129109466 [PABPC]).
etf1a binds the complex of upf1/129115663 [UPF1] + upf2 + upf3b/upf3a.
The complex of upf1/129115663 [UPF1] + upf2 + upf3b/upf3a binds gspt1/gspt1l.
gspt1/gspt1l binds pabpc1l group.
smg1 binds ppp2cab group (ppp2cab, ppp2r1bb, ppp2r2ba, ppp2r2d, ppp2r2ca, ppp2r2aa, ppp2r2ab, ppp2r3c, ppp2r3a, ppp2r3b, ppp2r5d, ppp2r5b, ppp2r5ca, ppp2r5eb, ppp2r5cb, ppp2r5a, 129089662 [PPP2C], 129100837 [PPP2C], 129089953 [PPP2R2]) and smg7.
smg1 activates upf1/129115663 [UPF1] by phosphorylation and binding.
smg7 binds smg5 and upf1/129115663 [UPF1].
smg5 binds upf1/129115663 [UPF1].
ppp2cab group binds smg5 and smg6.
smg6 binds upf1/129115663 [UPF1].
hbs1l binds pelo.

[Genes]
129097431: mRNA cap guanine-N7 methyltransferase-like isoform X1 [K00565; EC 2.1.1.56]
129117036: mRNA cap guanine-N7 methyltransferase-like isoform X1 [K00565; EC 2.1.1.56]
etf1a (129089871): eukaryotic peptide chain release factor subunit 1-like [K03265]
gspt1 (129091045): eukaryotic peptide chain release factor GTP-binding subunit ERF3A [K03267]
gspt1l (129097889): G1 to S phase transition 1, like isoform X1 [K03267]
ppp2r1bb (129100037): serine/threonine-protein phosphatase 2A 65 kDa regulatory subunit A beta isoform [K03456]
ppp2r2ba (129089878): serine/threonine-protein phosphatase 2A 55 kDa regulatory subunit B beta isoform isoform X1 [K04354]
129089953: serine/threonine-protein phosphatase 2A 55 kDa regulatory subunit B beta isoform isoform X1 [K04354]
ppp2r2d (129092058): serine/threonine-protein phosphatase 2A 55 kDa regulatory subunit B delta isoform isoform X1 [K04354]
ppp2r2ca (129096008): protein phosphatase 2, regulatory subunit B, gamma a [K04354]
ppp2r2aa (129101124): serine/threonine-protein phosphatase 2A 55 kDa regulatory subunit B alpha isoform [K04354]
ppp2r2ab (129102027): serine/threonine-protein phosphatase 2A 55 kDa regulatory subunit B alpha isoform [K04354]
129089662: serine/threonine-protein phosphatase 2A catalytic subunit alpha isoform-like [K04382; EC 3.1.3.16]
129100837: serine/threonine-protein phosphatase 2A catalytic subunit beta isoform [K04382; EC 3.1.3.16]
ppp2cab (129113063): serine/threonine-protein phosphatase 2A catalytic subunit alpha isoform [K04382; EC 3.1.3.16]
sympk (129104397): symplekin [K06100]
129090950: serine/threonine-protein phosphatase alpha-2 isoform-like [K06269; EC 3.1.3.16]
129093233: serine/threonine-protein phosphatase PP1-beta catalytic subunit [K06269; EC 3.1.3.16]
ppp1caa (129097879): protein phosphatase 1, catalytic subunit, alpha isozyme a [K06269; EC 3.1.3.16]
ppp1cc (129100702): serine/threonine-protein phosphatase PP1-gamma catalytic subunit A [K06269; EC 3.1.3.16]
129102995: serine/threonine-protein phosphatase PP1-beta catalytic subunit-like [K06269; EC 3.1.3.16]
129106905: serine/threonine-protein phosphatase PP1-beta catalytic subunit-like [K06269; EC 3.1.3.16]
pelo (129090949): protein pelota homolog [K06965]
smg1 (129097863): serine/threonine-protein kinase SMG1 isoform X1 [K08873; EC 2.7.11.1]
smg6 (129113561): telomerase-binding protein EST1A [K11124; EC 3.1.-.-]
smg5 (129109939): LOW QUALITY PROTEIN: nonsense-mediated mRNA decay factor SMG5 [K11125]
ppp2r3c (129103131): serine/threonine-protein phosphatase 2A regulatory subunit B'' subunit gamma [K11583]
ppp2r3a (129103829): serine/threonine-protein phosphatase 2A regulatory subunit B'' subunit alpha [K11583]
ppp2r3b (129104446): serine/threonine-protein phosphatase 2A regulatory subunit B'' subunit beta isoform X1 [K11583]
ppp2r5d (129092205): serine/threonine-protein phosphatase 2A 56 kDa regulatory subunit delta isoform isoform X1 [K11584]
ppp2r5b (129093059): serine/threonine-protein phosphatase 2A 56 kDa regulatory subunit beta isoform [K11584]
ppp2r5ca (129103093): serine/threonine-protein phosphatase 2A 56 kDa regulatory subunit gamma isoform isoform X1 [K11584]
ppp2r5eb (129103117): protein phosphatase 2, regulatory subunit B', epsilon isoform X1 [K11584]
ppp2r5cb (129106823): protein phosphatase 2, regulatory subunit B', gamma b isoform X1 [K11584]
ppp2r5a (129106950): serine/threonine-protein phosphatase 2A 56 kDa regulatory subunit alpha isoform [K11584]
acin1a (129089372): apoptotic chromatin condensation inducer in the nucleus [K12875]
acin1b (129093788): LOW QUALITY PROTEIN: apoptotic chromatin condensation inducer 1b [K12875]
rbm8a (129109245): RNA-binding protein 8A isoform X1 [K12876]
magoh (129094268): protein mago nashi homolog [K12877]
129095987: THO complex subunit 4-like [K12881]
alyref (129098542): LOW QUALITY PROTEIN: THO complex subunit 4 [K12881]
ncbp1 (129090142): nuclear cap-binding protein subunit 1 [K12882]
ncbp2 (129094220): nuclear cap-binding protein subunit 2 [K12883]
eif4a3 (129095549): eukaryotic initiation factor 4A-III [K13025; EC 5.6.2.7]
taf15 (129094192): RNA-binding protein FUS [K13098]
fus (129098485): RNA-binding protein FUS [K13098]
pnn (129103427): pinin [K13114]
129097076: polyadenylate-binding protein 1A-like [K13126]
pabpc1l (129100426): polyadenylate-binding protein 1-like [K13126]
pabpc4 (129103358): polyadenylate-binding protein 4 [K13126]
129109466: polyadenylate-binding protein 1A [K13126]
srrm1 (129103120): serine\/arginine repetitive matrix protein 1 isoform X1 [K13171]
rngtt (129106943): mRNA-capping enzyme [K13917; EC 2.7.7.50, 3.6.1.74]
nxf1a (129090227): nuclear RNA export factor 1 isoform X1 [K14284]
nxt2 (129089964): NTF2-related export protein 2 [K14285]
pym1 (129099964): partner of Y14 and mago isoform X1 [K14294]
casc3 (129098023): LOW QUALITY PROTEIN: protein CASC3 [K14323]
sap18 (129111850): histone deacetylase complex subunit SAP18 [K14324]
129091470: RNA-binding protein with serine-rich domain 1-like isoform X1 [K14325]
129098793: RNA-binding protein with serine-rich domain 1-like [K14325]
upf1 (129094184): regulator of nonsense transcripts 1 [K14326; EC 5.6.2.5, 5.6.2.3]
129115663: regulator of nonsense transcripts 1-like [K14326; EC 5.6.2.5, 5.6.2.3]
upf2 (129112451): regulator of nonsense transcripts 2 isoform X1 [K14327]
upf3b (129090070): LOW QUALITY PROTEIN: regulator of nonsense transcripts 3B [K14328]
upf3a (129104935): regulator of nonsense transcripts 3A [K14328]
129092768: LOW QUALITY PROTEIN: poly(A) polymerase gamma-like [K14376; EC 2.7.7.19]
pabpn1l (129099409): LOW QUALITY PROTEIN: embryonic polyadenylate-binding protein 2 [K14396]
pabpn1 (129110837): LOW QUALITY PROTEIN: polyadenylate-binding protein 2 [K14396]
nudt21 (129102037): cleavage and polyadenylation specificity factor subunit 5 [K14397]
129100423: cleavage and polyadenylation specificity factor subunit 7-like [K14398]
129112298: LOW QUALITY PROTEIN: cleavage and polyadenylation specificity factor subunit 6-like [K14398]
clp1 (129090269): polyribonucleotide 5'-hydroxyl-kinase Clp1 [K14399; EC 2.7.1.78]
pcf11 (129113509): LOW QUALITY PROTEIN: pre-mRNA cleavage complex 2 protein Pcf11 [K14400]
cpsf1 (129097039): cleavage and polyadenylation specificity factor subunit 1 [K14401]
cpsf2 (129107263): cleavage and polyadenylation specificity factor subunit 2 [K14402]
129103256: cleavage and polyadenylation specificity factor subunit 3 [K14403; EC 3.1.27.-]
cpsf3 (129107055): LOW QUALITY PROTEIN: cleavage and polyadenylation specificity factor subunit 3 [K14403; EC 3.1.27.-]
cpsf4 (129098721): cleavage and polyadenylation specificity factor subunit 4 [K14404]
fip1l1b (129096505): LOW QUALITY PROTEIN: pre-mRNA 3'-end-processing factor FIP1 [K14405]
cstf1 (129105418): cleavage stimulation factor subunit 1 [K14406]
129116912: cleavage stimulation factor subunit 1 [K14406]
cstf2 (129089738): cleavage stimulation factor subunit 2 [K14407]
cstf3 (129099997): cleavage stimulation factor subunit 3 [K14408]
smg7 (129113369): LOW QUALITY PROTEIN: nonsense-mediated mRNA decay factor SMG7 [K14409]
dazap1 (129094711): LOW QUALITY PROTEIN: DAZ-associated protein 1 [K14411]
msi1b (129101012): RNA-binding protein Musashi homolog 1b [K14411]
129105337: LOW QUALITY PROTEIN: RNA-binding protein Musashi homolog 1-like [K14411]
129114086: RNA-binding protein Musashi homolog 2 isoform X1 [K14411]
hbs1l (129106741): HBS1-like protein isoform X1 [K14416]
129105467: WD repeat-containing protein 82-like [K14962]
wdr82 (129105596): WD repeat-containing protein 82 [K14962]
wdr33 (129116539): pre-mRNA 3' end processing protein WDR33 [K15542]
ssu72 (129105472): RNA polymerase II subunit A C-terminal domain phosphatase SSU72 [K15544; EC 3.1.3.16]
ddx19a (129099661): ATP-dependent RNA helicase DDX19A [K18655; EC 5.6.2.7]
129105682: ATP-dependent RNA helicase DDX19A [K18655; EC 5.6.2.7]
gle1 (129101223): mRNA export factor GLE1 [K18723]
tardbpa (129099668): TAR DNA binding protein, like isoform X1 [K23600]
tardbpb (129106468): LOW QUALITY PROTEIN: TAR DNA-binding protein 43 [K23600]
